A KEGG organism pathway
Organism: Microbacterium oleivorans (Prokaryotes > Bacteria > Actinomycetota > Microbacterium)
The steps and any description are KEGG's general ones. This genome's genes are matched to them by orthology.

## Reactions
* UDP-glucose <=> UDP-glucuronate. UDP-glucose + H2O + 2 NAD+ <=> UDP-glucuronate + 2 NADH + 2 H+ (R00286, EC 1.1.1.22). Catalysed by UDPglucose 6-dehydrogenase: rkpK (BWL13_02419).
* D-Xylulose <=> D-Xylulose 5-phosphate. ATP + D-Xylulose <=> ADP + D-Xylulose 5-phosphate (R01639, EC 2.7.1.17). Catalysed by xylulokinase: xylB_2 (BWL13_00356).
* D-Glucose 1-phosphate => UDP-glucose. UTP + D-Glucose 1-phosphate <=> Diphosphate + UDP-glucose (R00289, EC 2.7.7.9). Catalysed by UTP--glucose-1-phosphate uridylyltransferase: gtaB (BWL13_01938).
* 3-Dehydro-L-gulonate => 3-Dehydro-L-gulonate 6-phosphate. 3-Dehydro-L-gulonate + ATP <=> 3-Dehydro-L-gulonate 6-phosphate + ADP (R07127, EC 2.7.1.53). Catalysed by L-xylulokinase: lyx (BWL13_02433).
* L-Xylulose <=> L-Xylulose 5-phosphate. ATP + L-Xylulose <=> ADP + L-Xylulose 5-phosphate (R01901, EC 2.7.1.53). Catalysed by L-xylulokinase: lyx.
* L-Xylulose <=> L-Xylulose 1-phosphate. ATP + L-Xylulose <=> ADP + L-Xylulose 1-phosphate (R01902, EC 2.7.1.5). Catalysed by rhamnulokinase: rhaB (BWL13_02665).
* L-Xylulose <=> L-Lyxose (R01906, EC 5.3.1.-). Catalysed by L-rhamnose isomerase / sugar isomerase: xylA_2 (BWL13_02663).
* D-Xylose => D-Xylonolactone. D-Xylose + NADP+ <=> D-Xylonolactone + NADPH + H+ (R01430, EC 1.1.1.179). Catalysed by dihydrodiol dehydrogenase / D-xylose 1-dehydrogenase (NADP): afr_3 (BWL13_00475).
* D-Xylose <=> D-Xylulose (R01432, EC 5.3.1.5). Catalysed by xylose isomerase: xylA_1 (BWL13_00355).
* Xylitol => D-Xylose. Xylitol + Oxygen <=> D-Xylose + Hydrogen peroxide (R07152, EC 1.1.3.41). Catalysed by alditol oxidase: xyoA (BWL13_02828).
* D-Ribulose 5-phosphate <=> D-Xylulose 5-phosphate (R01529, EC 5.1.3.1). Catalysed by ribulose-phosphate 3-epimerase: rpe (BWL13_01419).
* D-Ribitol 5-phosphate <=> D-Ribulose 5-phosphate. D-Ribitol 5-phosphate + NADP+ <=> D-Ribulose 5-phosphate + NADPH + H+ (R01525, EC 1.1.1.405). Catalysed by ribitol-5-phosphate 2-dehydrogenase (NADP+) / D-ribitol-5-phosphate cytidylyltransferase: bcs1 (BWL13_02200).
* D-Ribulose 1-phosphate <=> Glycerone phosphate + Glycolaldehyde (R12696, EC 4.1.2.17). Catalysed by L-fuculose-phosphate aldolase: fucA (BWL13_01932).
* L-Arabinose <=> L-Ribulose (R01761, EC 5.3.1.4). Catalysed by L-arabinose isomerase: araA (BWL13_02615).
* L-Ribulose 5-phosphate <=> D-Xylulose 5-phosphate (R05850, EC 5.1.3.4). Catalysed by L-ribulose-5-phosphate 4-epimerase: araD (BWL13_02613), ulaF (BWL13_01857).
* D-Ribitol 5-phosphate <=> CDP-ribitol. CTP + D-Ribitol 5-phosphate <=> Diphosphate + CDP-ribitol (R02921, EC 2.7.7.40). Catalysed by ribitol-5-phosphate 2-dehydrogenase (NADP+) / D-ribitol-5-phosphate cytidylyltransferase: bcs1.

Name of this pathway: Pentose and glucuronate interconversions - Microbacterium oleivorans
KEGG pathway moo00040
Class: Metabolism > Carbohydrate metabolism
